# Lipoic acid metabolism - Mycobacterium ulcerans
KEGG pathway mul00785
Organism: Mycobacterium ulcerans (Prokaryotes > Bacteria > Actinomycetota > Mycobacterium)
The steps and any description are KEGG's general ones. This genome's genes are matched to them by orthology.
Class: Metabolism > Metabolism of cofactors and vitamins

Pyruvate oxidation, pyruvate => acetyl-CoA (module M00307, complete in this genome):
1. Pyruvate + Thiamin diphosphate => 2-(alpha-Hydroxyethyl)thiamine diphosphate. Pyruvate + Thiamin diphosphate <=> 2-(alpha-Hydroxyethyl)thiamine diphosphate + CO2 (R00014, EC 1.2.4.1). Catalysed by pyruvate dehydrogenase E1 component: aceE_1 (MUL_3912), aceE (MUL_1308).
2. 2-(alpha-Hydroxyethyl)thiamine diphosphate + Enzyme N6-(lipoyl)lysine <=> [Dihydrolipoyllysine-residue acetyltransferase] S-acetyldihydrolipoyllysine + Thiamin diphosphate (R03270, EC 1.2.4.1). Catalysed by pyruvate dehydrogenase E1 component: aceE_1, aceE.
3. [Dihydrolipoyllysine-residue acetyltransferase] S-acetyldihydrolipoyllysine => Acetyl-CoA + Enzyme N6-(dihydrolipoyl)lysine. Acetyl-CoA + Enzyme N6-(dihydrolipoyl)lysine <=> CoA + [Dihydrolipoyllysine-residue acetyltransferase] S-acetyldihydrolipoyllysine (R02569, EC 2.3.1.12). Catalysed by pyruvate dehydrogenase E2 component (dihydrolipoyllysine-residue acetyltransferase): sucB (MUL_3575).
Alternative to steps 1-3: Pyruvate => Acetyl-CoA. Pyruvate + CoA + NAD+ <=> Acetyl-CoA + CO2 + NADH + H+ (R00209, EC 1.2.1.104). Catalysed by pyruvate dehydrogenase E1 component: aceE_1, aceE; dihydrolipoyl dehydrogenase: lpd (MUL_2214); pyruvate dehydrogenase E2 component (dihydrolipoyllysine-residue acetyltransferase): sucB.
4. Enzyme N6-(dihydrolipoyl)lysine <=> Enzyme N6-(lipoyl)lysine. Enzyme N6-(dihydrolipoyl)lysine + NAD+ <=> Enzyme N6-(lipoyl)lysine + NADH + H+ (R07618, EC 1.8.1.4). Catalysed by dihydrolipoyl dehydrogenase: lpd.

Lipoic acid biosynthesis, plants and bacteria, octanoyl-ACP => dihydrolipoyl-E2/H (module M00881, complete in this genome):
1. Octanoyl-[acp] => [Lipoyl-carrier protein E2]-N6-octanoyl-L-lysine. Octanoyl-[acp] + Lipoyl-carrier protein E2 <=> [Lipoyl-carrier protein E2]-N6-octanoyl-L-lysine + Acyl-carrier protein (R12427, EC 2.3.1.181). Catalysed by lipoyl(octanoyl) transferase: lipB (MUL_1344).
2. [Lipoyl-carrier protein E2]-N6-octanoyl-L-lysine => Enzyme N6-(dihydrolipoyl)lysine. [Lipoyl-carrier protein E2]-N6-octanoyl-L-lysine + [Fe-S] cluster scaffold protein carrying a [4Fe-4S]2+ cluster + 2 S-Adenosyl-L-methionine + 2 Reduced [2Fe-2S] ferredoxin + 8 H+ <=> Enzyme N6-(dihydrolipoyl)lysine + [Fe-S] cluster scaffold protein + 2 Hydrogen sulfide + 4 Fe2+ + 2 L-Methionine + 2 5'-Deoxyadenosine + 2 Oxidized [2Fe-2S] ferredoxin (R12423, EC 2.8.1.8). Catalysed by lipoyl synthase: lipA (MUL_1343).
3. From the substrate of step 1: Octanoyl-[acp] => [Glycine cleavage system H]-N6-octanoyl-L-lysine. Octanoyl-[acp] + Glycine cleavage system H <=> [Glycine cleavage system H]-N6-octanoyl-L-lysine + Acyl-carrier protein (R12428, EC 2.3.1.181). Catalysed by lipoyl(octanoyl) transferase: lipB.
4. [Glycine cleavage system H]-N6-octanoyl-L-lysine => Dihydrolipoylprotein. [Glycine cleavage system H]-N6-octanoyl-L-lysine + [Fe-S] cluster scaffold protein carrying a [4Fe-4S]2+ cluster + 2 S-Adenosyl-L-methionine + 2 Reduced [2Fe-2S] ferredoxin + 8 H+ <=> Dihydrolipoylprotein + [Fe-S] cluster scaffold protein + 2 Hydrogen sulfide + 4 Fe2+ + 2 L-Methionine + 2 5'-Deoxyadenosine + 2 Oxidized [2Fe-2S] ferredoxin (R12424, EC 2.8.1.8). Catalysed by lipoyl synthase: lipA.

Glycine cleavage system (module M00621, complete in this genome):
1. Glycine + Lipoylprotein <=> [Protein]-S8-aminomethyldihydrolipoyllysine + CO2 (R03425, EC 1.4.4.2). Catalysed by glycine cleavage system P protein (glycine dehydrogenase): gcvB (MUL_3050).
2. [Protein]-S8-aminomethyldihydrolipoyllysine + Tetrahydrofolate <=> Dihydrolipoylprotein + 5,10-Methylenetetrahydrofolate + Ammonia (R04125, EC 2.1.2.10). Catalysed by glycine cleavage system T protein (aminomethyltransferase): gcvT (MUL_3571).
3. Dihydrolipoylprotein <=> Lipoylprotein. Dihydrolipoylprotein + NAD+ <=> Lipoylprotein + NADH + H+ (R03815, EC 1.8.1.4). Catalysed by dihydrolipoyl dehydrogenase: lpd.
4. From the substrate of step 2: Glycine + Tetrahydrofolate => Ammonia + 5,10-Methylenetetrahydrofolate. Glycine + Tetrahydrofolate + NAD+ <=> 5,10-Methylenetetrahydrofolate + Ammonia + CO2 + NADH + H+ (R01221, EC 1.4.1.27). Catalysed by glycine cleavage system P protein (glycine dehydrogenase): gcvB; dihydrolipoyl dehydrogenase: lpd; glycine cleavage system T protein (aminomethyltransferase): gcvT; glycine cleavage system H protein: gcvH_1 (MUL_4903), gcvH (MUL_3045).

Further reactions:
Links Enzyme N6-(dihydrolipoyl)lysine + 2-Methylpropanoyl-CoA and [Dihydrolipoyllysine-residue (2-methylpropanoyl)transferase] S-(2-methylpropanoyl)dihydrolipoyllysine. 2-Methylpropanoyl-CoA + Enzyme N6-(dihydrolipoyl)lysine <=> CoA + [Dihydrolipoyllysine-residue (2-methylpropanoyl)transferase] S-(2-methylpropanoyl)dihydrolipoyllysine (R02662, EC 2.3.1.168). Catalysed by 2-oxoisovalerate dehydrogenase E2 component (dihydrolipoyl transacylase): pdhC (MUL_3773).
Links Enzyme N6-(dihydrolipoyl)lysine + (S)-2-Methylbutanoyl-CoA and [Dihydrolipoyllysine-residue (2-methylpropanoyl)transferase] S-(2-methylbutanoyl)dihydrolipoyllysine. (S)-2-Methylbutanoyl-CoA + Enzyme N6-(dihydrolipoyl)lysine <=> CoA + [Dihydrolipoyllysine-residue (2-methylpropanoyl)transferase] S-(2-methylbutanoyl)dihydrolipoyllysine (R03174, EC 2.3.1.168). Catalysed by 2-oxoisovalerate dehydrogenase E2 component (dihydrolipoyl transacylase): pdhC.
Links Enzyme N6-(dihydrolipoyl)lysine + 3-Methylbutanoyl-CoA and [Dihydrolipoyllysine-residue (2-methylpropanoyl)transferase] S-(3-methylbutanoyl)dihydrolipoyllysine. 3-Methylbutanoyl-CoA + Enzyme N6-(dihydrolipoyl)lysine <=> CoA + [Dihydrolipoyllysine-residue (2-methylpropanoyl)transferase] S-(3-methylbutanoyl)dihydrolipoyllysine (R04097, EC 2.3.1.168). Catalysed by 2-oxoisovalerate dehydrogenase E2 component (dihydrolipoyl transacylase): pdhC.
2-Oxoglutarate + Thiamin diphosphate => 3-Carboxy-1-hydroxypropyl-ThPP. 2-Oxoglutarate + Thiamin diphosphate <=> 3-Carboxy-1-hydroxypropyl-ThPP + CO2 (R00621, EC 1.2.4.2). Catalysed by multifunctional 2-oxoglutarate metabolism enzyme: kgd (MUL_4500).
3-Carboxy-1-hydroxypropyl-ThPP + Enzyme N6-(lipoyl)lysine <=> [Dihydrolipoyllysine-residue succinyltransferase] S-succinyldihydrolipoyllysine + Thiamin diphosphate (R03316, EC 1.2.4.2). Catalysed by multifunctional 2-oxoglutarate metabolism enzyme: kgd.
Links Thiamin diphosphate + 3-Methyl-2-oxobutanoic acid and 2-Methyl-1-hydroxypropyl-ThPP. 3-Methyl-2-oxobutanoic acid + Thiamin diphosphate <=> 2-Methyl-1-hydroxypropyl-ThPP + CO2 (R07599, EC 1.2.4.4). Catalysed by 2-oxoisovalerate dehydrogenase E1 component subunit alpha: pdhA (MUL_3775); 2-oxoisovalerate dehydrogenase E1 component subunit beta: pdhB (MUL_3774).
Links 2-Methyl-1-hydroxypropyl-ThPP + Enzyme N6-(lipoyl)lysine and Thiamin diphosphate + [Dihydrolipoyllysine-residue (2-methylpropanoyl)transferase] S-(2-methylpropanoyl)dihydrolipoyllysine. 2-Methyl-1-hydroxypropyl-ThPP + Enzyme N6-(lipoyl)lysine <=> [Dihydrolipoyllysine-residue (2-methylpropanoyl)transferase] S-(2-methylpropanoyl)dihydrolipoyllysine + Thiamin diphosphate (R07600, EC 1.2.4.4). Catalysed by 2-oxoisovalerate dehydrogenase E1 component subunit alpha: pdhA; 2-oxoisovalerate dehydrogenase E1 component subunit beta: pdhB.
Links Thiamin diphosphate + 4-Methyl-2-oxopentanoate and 3-Methyl-1-hydroxybutyl-ThPP. 4-Methyl-2-oxopentanoate + Thiamin diphosphate <=> 3-Methyl-1-hydroxybutyl-ThPP + CO2 (R07601, EC 1.2.4.4). Catalysed by 2-oxoisovalerate dehydrogenase E1 component subunit alpha: pdhA; 2-oxoisovalerate dehydrogenase E1 component subunit beta: pdhB.
Links 3-Methyl-1-hydroxybutyl-ThPP + Enzyme N6-(lipoyl)lysine and Thiamin diphosphate + [Dihydrolipoyllysine-residue (2-methylpropanoyl)transferase] S-(3-methylbutanoyl)dihydrolipoyllysine. 3-Methyl-1-hydroxybutyl-ThPP + Enzyme N6-(lipoyl)lysine <=> [Dihydrolipoyllysine-residue (2-methylpropanoyl)transferase] S-(3-methylbutanoyl)dihydrolipoyllysine + Thiamin diphosphate (R07602, EC 1.2.4.4). Catalysed by 2-oxoisovalerate dehydrogenase E1 component subunit alpha: pdhA; 2-oxoisovalerate dehydrogenase E1 component subunit beta: pdhB.
Links Thiamin diphosphate + (S)-3-Methyl-2-oxopentanoic acid and 2-Methyl-1-hydroxybutyl-ThPP. (S)-3-Methyl-2-oxopentanoic acid + Thiamin diphosphate <=> 2-Methyl-1-hydroxybutyl-ThPP + CO2 (R07603, EC 1.2.4.4). Catalysed by 2-oxoisovalerate dehydrogenase E1 component subunit alpha: pdhA; 2-oxoisovalerate dehydrogenase E1 component subunit beta: pdhB.
Links 2-Methyl-1-hydroxybutyl-ThPP + Enzyme N6-(lipoyl)lysine and Thiamin diphosphate + [Dihydrolipoyllysine-residue (2-methylpropanoyl)transferase] S-(2-methylbutanoyl)dihydrolipoyllysine. 2-Methyl-1-hydroxybutyl-ThPP + Enzyme N6-(lipoyl)lysine <=> [Dihydrolipoyllysine-residue (2-methylpropanoyl)transferase] S-(2-methylbutanoyl)dihydrolipoyllysine + Thiamin diphosphate (R07604, EC 1.2.4.4). Catalysed by 2-oxoisovalerate dehydrogenase E1 component subunit alpha: pdhA; 2-oxoisovalerate dehydrogenase E1 component subunit beta: pdhB.
[Dihydrolipoyllysine-residue succinyltransferase] S-succinyldihydrolipoyllysine => Succinyl-CoA + Enzyme N6-(dihydrolipoyl)lysine. Succinyl-CoA + Enzyme N6-(dihydrolipoyl)lysine <=> CoA + [Dihydrolipoyllysine-residue succinyltransferase] S-succinyldihydrolipoyllysine (R02570, EC 2.3.1.61). Catalysed by multifunctional 2-oxoglutarate metabolism enzyme: kgd.

Modules complete in this genome:
Glycine cleavage system (M00621)
Pyruvate oxidation, pyruvate => acetyl-CoA (M00307)
Lipoic acid biosynthesis, plants and bacteria, octanoyl-ACP => dihydrolipoyl-E2/H (M00881)
